Oxidative phosphorylation in Neolentinus lepideus HHB14362 ss-1

Class: Energy metabolism. Proteins placed by automatic annotation (unreviewed entries).

Other members. Genes: NEOLEDRAFT_1141170 (A0A165NTG8), NEOLEDRAFT_1179145 (A0A165RZ93), NEOLEDRAFT_1088553 (A0A165U4B6)
